Gluconeogenesis in Candidatus Paracaedibacter acanthamoebae

Genome GCF_000742835.1 (Alphaproteobacteria); 1 of 6 orthologous groups present.

- SuhB, Archaeal fructose-1,6-bisphosphatase (COG0483; EC 3.1.3.11): ID47_RS04270 (WP_232223266.1, 267 aa)
Not found in this genome: PpsA (COG0574), PckA (COG1866), PckG (COG1274), Fbp (COG0158), FbpC (COG3855)
